A KEGG organism pathway
Organism: Devosia polycyclovorans (Prokaryotes > Bacteria > Alphaproteobacteria > Devosia)
The steps and any description are KEGG's general ones. This genome's genes are matched to them by orthology.

## Reactions
* 2-Oxo-2,3-dihydrofuran-5-acetate => 3-Oxoadipate. 2-Oxo-2,3-dihydrofuran-5-acetate + H2O <=> 3-Oxoadipate (R02991, EC 3.1.1.24). Catalysed by 3-oxoadipate enol-lactonase: pcaD (ACE4RL_00460).
* Cyclohexane-1-carboxylate => trans-4-Hydroxycyclohexanecarboxylate. Cyclohexane-1-carboxylate + 2 Reduced ferredoxin + Oxygen + 2 H+ <=> trans-4-Hydroxycyclohexanecarboxylate + 2 Oxidized ferredoxin + H2O (R13327, EC 1.14.15.40). Catalysed by ferredoxin, 2Fe-2S: ACE4RL_09635, ACE4RL_09670.
* Catechol => 2-Hydroxymuconate semialdehyde. Catechol + Oxygen <=> 2-Hydroxymuconate semialdehyde (R00816, EC 1.13.11.2). Catalysed by catechol 2,3-dioxygenase: ACE4RL_00255.
* 3-Oxoadipate => 3-Oxoadipyl-CoA. Succinyl-CoA + 3-Oxoadipate <=> Succinate + 3-Oxoadipyl-CoA (R02990, EC 2.8.3.6). Catalysed by 3-oxoadipate CoA-transferase, alpha subunit: ACE4RL_00435; 3-oxoadipate CoA-transferase, beta subunit: ACE4RL_00430.
* 3-Oxoadipyl-CoA => Succinyl-CoA + Acetyl-CoA. Succinyl-CoA + Acetyl-CoA <=> CoA + 3-Oxoadipyl-CoA (R00829, EC 2.3.1.174). Catalysed by 3-oxoadipyl-CoA thiolase: pcaF (ACE4RL_00425).
* 3,4-Dihydroxybenzoate => 3-Carboxy-cis,cis-muconate. 3,4-Dihydroxybenzoate + Oxygen <=> 3-Carboxy-cis,cis-muconate (R01631, EC 1.13.11.3). Catalysed by protocatechuate 3,4-dioxygenase, alpha subunit: pcaG (ACE4RL_00445); protocatechuate 3,4-dioxygenase, beta subunit: pcaH (ACE4RL_00450).
* 3-Carboxy-cis,cis-muconate => 2-Carboxy-2,5-dihydro-5-oxofuran-2-acetate. 2-Carboxy-2,5-dihydro-5-oxofuran-2-acetate <=> 3-Carboxy-cis,cis-muconate (R03307, EC 5.5.1.2). Catalysed by 3-carboxy-cis,cis-muconate cycloisomerase: ACE4RL_00440.
* 2-Carboxy-2,5-dihydro-5-oxofuran-2-acetate <=> 2-Oxo-2,3-dihydrofuran-5-acetate. 2-Carboxy-2,5-dihydro-5-oxofuran-2-acetate <=> 2-Oxo-2,3-dihydrofuran-5-acetate + CO2 (R03470, EC 4.1.1.44). Catalysed by 4-carboxymuconolactone decarboxylase: pcaC (ACE4RL_00455).
* Parapyruvate => Pyruvate. Parapyruvate <=> 2 Pyruvate (R00008, EC 4.1.3.17). Catalysed by 4-hydroxy-4-methyl-2-oxoglutarate aldolase: ACE4RL_03280.
* 4-Hydroxybenzoate <=> 3,4-Dihydroxybenzoate. 4-Hydroxybenzoate + Oxygen + NADPH + H+ <=> 3,4-Dihydroxybenzoate + NADP+ + H2O (R01298, EC 1.14.13.2). Catalysed by p-hydroxybenzoate 3-monooxygenase: pobA (ACE4RL_00475).
* 4-Hydroxybenzoyl-CoA => 4-Hydroxybenzoate. 4-Hydroxybenzoyl-CoA + H2O <=> 4-Hydroxybenzoate + CoA (R01301, EC 3.1.2.23). Catalysed by 4-hydroxybenzoyl-CoA thioesterase: ACE4RL_00505.
* 3-Hydroxypimeloyl-CoA => 3-Oxopimeloyl-CoA. 3-Hydroxypimeloyl-CoA + NAD+ <=> 3-Oxopimeloyl-CoA + NADH + H+ (R05305, EC 1.1.1.35). Catalysed by 3-hydroxyacyl-CoA dehydrogenase / enoyl-CoA hydratase / 3-hydroxybutyryl-CoA epimerase: ACE4RL_05205.
* Crotonoyl-CoA => (S)-3-Hydroxybutanoyl-CoA. (S)-3-Hydroxybutanoyl-CoA <=> Crotonoyl-CoA + H2O (R03026, EC 4.2.1.17). Catalysed by 3-hydroxyacyl-CoA dehydrogenase / enoyl-CoA hydratase / 3-hydroxybutyryl-CoA epimerase: ACE4RL_05205.
* Acetoacetyl-CoA => Acetyl-CoA. 2 Acetyl-CoA <=> CoA + Acetoacetyl-CoA (R00238, EC 2.3.1.9). Catalysed by acetyl-CoA C-acetyltransferase: ACE4RL_00515, ACE4RL_05210, ACE4RL_14075.
* 4-Carboxy-4-hydroxy-2-oxoadipate <=> Oxaloacetate + Pyruvate (R00350, EC 4.1.3.17). Catalysed by 4-hydroxy-4-methyl-2-oxoglutarate aldolase: ACE4RL_03280.
* 3-Sulfocatechol => 2-Hydroxymuconate. 3-Sulfocatechol + Oxygen + H2O <=> 2-Hydroxymuconate + Sulfite (R07795, EC 1.13.11.2). Catalysed by catechol 2,3-dioxygenase: ACE4RL_00255.

The pathway described above: Benzoate degradation - Devosia polycyclovorans
KEGG pathway dpv00362
Class: Metabolism > Xenobiotics biodegradation and metabolism
